# Thiamine metabolism - Planococcus shenhongbingii
KEGG pathway pshe00730
Organism: Planococcus shenhongbingii (Prokaryotes > Bacteria > Bacilli > Planococcus)
Genes are placed on KEGG's reference pathway by orthology. The organism may not use every step.
Only part of this genome's gene assignments is listed here.
Class: Metabolism > Metabolism of cofactors and vitamins

[Thiamine salvage pathway, HMP/HET => TMP (module M00899, complete in this genome)]
(1) 5-(2-Hydroxyethyl)-4-methylthiazole => 4-Methyl-5-(2-phosphooxyethyl)thiazole. ATP + 5-(2-Hydroxyethyl)-4-methylthiazole <=> ADP + 4-Methyl-5-(2-phosphooxyethyl)thiazole (R04448, EC 2.7.1.50). Catalysed by hydroxyethylthiazole kinase: thiM (QWY16_17150).
(2) New starting compound: 4-Amino-5-hydroxymethyl-2-methylpyrimidine => 4-Amino-2-methyl-5-(phosphooxymethyl)pyrimidine. ATP + 4-Amino-5-hydroxymethyl-2-methylpyrimidine <=> ADP + 4-Amino-2-methyl-5-(phosphooxymethyl)pyrimidine (R03471, EC 2.7.1.49). Catalysed by hydroxymethylpyrimidine/phosphomethylpyrimidine kinase: thiD (QWY16_17145).
(3) 4-Amino-2-methyl-5-(phosphooxymethyl)pyrimidine => 4-Amino-5-hydroxymethyl-2-methylpyrimidine diphosphate. ATP + 4-Amino-2-methyl-5-(phosphooxymethyl)pyrimidine <=> ADP + 4-Amino-5-hydroxymethyl-2-methylpyrimidine diphosphate (R04509, EC 2.7.4.7). Catalysed by hydroxymethylpyrimidine/phosphomethylpyrimidine kinase: thiD.
(4) 4-Amino-5-hydroxymethyl-2-methylpyrimidine diphosphate + 4-Methyl-5-(2-phosphooxyethyl)thiazole => Thiamin monophosphate. 4-Amino-5-hydroxymethyl-2-methylpyrimidine diphosphate + 4-Methyl-5-(2-phosphooxyethyl)thiazole <=> Diphosphate + Thiamin monophosphate (R03223, EC 2.5.1.3). Catalysed by thiamine-phosphate pyrophosphorylase: thiE (QWY16_17140).

[Further reactions]
  Adenylyl-[sulfur-carrier protein] => Thiocarboxy-[sulfur-carrier protein]. [Enzyme]-S-sulfanylcysteine + Adenylyl-[sulfur-carrier protein] + Reduced acceptor <=> AMP + Thiocarboxy-[sulfur-carrier protein] + [Enzyme]-cysteine + Acceptor (R07461, EC 2.8.1.4). Catalysed by tRNA uracil 4-sulfurtransferase: thiI (QWY16_07020).
  4-Amino-5-hydroxymethyl-2-methylpyrimidine diphosphate + 2-(2-Carboxy-4-methylthiazol-5-yl)ethyl phosphate => Thiamin monophosphate. 4-Amino-5-hydroxymethyl-2-methylpyrimidine diphosphate + 2-(2-Carboxy-4-methylthiazol-5-yl)ethyl phosphate <=> Thiamin monophosphate + Diphosphate + CO2 (R10712, EC 2.5.1.3). Catalysed by thiamine-phosphate pyrophosphorylase: thiE.
  Thiamin monophosphate => Thiamine. Thiamin monophosphate + H2O <=> Thiamine + Orthophosphate (R02135, EC 3.1.3.1, 3.1.3.100). Catalysed by alkaline phosphatase: QWY16_17955; ribosome biogenesis GTPase / thiamine phosphate phosphatase: rsgA (QWY16_05690), rsgA (QWY16_12935).
  Thiamine => Thiamin diphosphate. ATP + Thiamine <=> AMP + Thiamin diphosphate (R00619, EC 2.7.6.2). Catalysed by thiamine pyrophosphokinase: QWY16_12925.
  Thiamin diphosphate => Thiamin monophosphate. Thiamin diphosphate + H2O <=> Thiamin monophosphate + Orthophosphate (R00615, EC 3.6.1.-). Catalysed by ribosome biogenesis GTPase / thiamine phosphate phosphatase: rsgA.
  Thiamin diphosphate => Thiamin triphosphate. Thiamin diphosphate + ADP <=> Thiamin triphosphate + AMP (R11319, EC 2.7.4.3). Catalysed by adenylate kinase: QWY16_00780.
  Thiamine => 4-Amino-5-hydroxymethyl-2-methylpyrimidine + 5-(2-Hydroxyethyl)-4-methylthiazole. Thiamine + H2O <=> 4-Amino-5-hydroxymethyl-2-methylpyrimidine + 5-(2-Hydroxyethyl)-4-methylthiazole + H+ (R02133, EC 3.5.99.2). Catalysed by thiaminase (transcriptional activator TenA): tenA (QWY16_17155).
  4-Amino-5-aminomethyl-2-methylpyrimidine => 4-Amino-5-hydroxymethyl-2-methylpyrimidine. 4-Amino-5-aminomethyl-2-methylpyrimidine + H2O <=> 4-Amino-5-hydroxymethyl-2-methylpyrimidine + Ammonia (R09993, EC 3.5.99.2). Catalysed by thiaminase (transcriptional activator TenA): tenA.
  D-Glyceraldehyde 3-phosphate + Pyruvate => 1-Deoxy-D-xylulose 5-phosphate. Pyruvate + D-Glyceraldehyde 3-phosphate <=> 1-Deoxy-D-xylulose 5-phosphate + CO2 (R05636, EC 2.2.1.7). Catalysed by 1-deoxy-D-xylulose-5-phosphate synthase: dxs (QWY16_08610).
  [Enzyme]-cysteine + L-Cysteine => [Enzyme]-S-sulfanylcysteine. [Enzyme]-cysteine + L-Cysteine <=> [Enzyme]-S-sulfanylcysteine + L-Alanine (R07460, EC 2.8.1.7). Catalysed by cysteine desulfurase: QWY16_07015, QWY16_08045.

[Modules complete in this genome]
  Thiamine salvage pathway, HMP/HET => TMP (M00899)
